Organism: Streptococcus chosunensis. Proteins placed by automatic annotation (unreviewed entries).

Sub-pathway: S-adenosyl-L-methionine from L-methionine
Step 1 of 1: methionine adenosyltransferase (EC 2.5.1.6). Genes: metK (D7D54_04100, A0A3B0BNA7)
  L-methionine + ATP + H2O = S-adenosyl-L-methionine + phosphate + diphosphate [RHEA:21080]

Pathway: S-adenosyl-L-methionine biosynthesis (amino-acid biosynthesis) in Streptococcus chosunensis.
